miR-7 (seed GGAAGAC)
Xenopus tropicalis, TargetScanHuman 8.0

Members: xtr-miR-7 UGGAAGACUAGUGAUUUUGUUG

Method: default predictions from seed matches in 3' UTRs; a lower score predicts stronger repression; sites lie in this species' sequence aligned to the human 3' UTR, and genes are matched by the human symbol

Cumulative weighted context++ score -0.4 or lower (14):
- chsy3 (chondroitin sulfate synthase 3)
- cnn3 (calponin 3, acidic)
- fam168a (family with sequence similarity 168 member A)
- gli3 (GLI family zinc finger 3)
- GRIK1-AS2
- irs2 (insulin receptor substrate 2)
- kcnj2 (potassium inwardly rectifying channel subfamily J member 2)
- ksr1 (kinase suppressor of ras 1)
- mat2b (methionine adenosyltransferase 2 non-catalytic beta subunit)
- rbms1 (RNA binding motif, single stranded interacting protein 1)
- rps6kb1 (ribosomal protein S6 kinase B1)
- stx5 (syntaxin 5)
- tfrc (transferrin receptor)
- znf395 (zinc finger protein 395)

Score from -0.4 to -0.2 (27):
ccnyl1, nrep, tcf12, klf4, arid4a, kbtbd2, dach1, lrrc1, lemd3, pde4b, snca, rbms3, kdm3b, ppp4r1, col2a1, oxr1, pbx3, gabra1, hcn1, slc12a2, esrrg, enah, shank2, pde4d, nfia,
stox2, atxn7

Score weaker than -0.2, or not scored (45):
POTEE sh3glb1 ube2d3 ube3a ATP5J2-PTCD1 POTEG il1rapl1 rbfox1 foxn3 basp1 surf4 picalm atxn1 pax6 fam110b PRSS21 ptcd1 sgk1 nfib cpeb2 kmt2a slc16a7 camk2d strn3 fxr1
fam168b col1a2 itga9 wwp1 rbbp4 tcf4 tnrc6a abi2 arid2 asb14 herpud2 mmgt1 trim33 rgs7bp POTEM irs1 shox c6h6orf62 ube2g1 gata6
